Organism: Alkalispirochaeta alkalica. Proteins placed by automatic annotation (unreviewed entries).

Sub-pathway: D-alanine from L-alanine
Step 1 of 1: alanine racemase (EC 5.1.1.1). Genes: AU468_08325 (A0A2S4JPB2)
  L-alanine = D-alanine [RHEA:20249]

Pathway: D-alanine biosynthesis (amino-acid biosynthesis) in Alkalispirochaeta alkalica.
